Lipid metabolism > glycerolipid biosynthesis > phosphatidylethanolamine > mitochondrial phosphatidylserine decarboxylation pathway > membrane juxtaposition-dependent route
Petunia axillaris, MapMan bin assignment (PLAZA 5.0)

Identifier: 5.2.4.3.2
Parent bin: Lipid metabolism > glycerolipid biosynthesis > phosphatidylethanolamine > mitochondrial phosphatidylserine decarboxylation pathway
Child terms with annotated genes: Lipid metabolism > glycerolipid biosynthesis > phosphatidylethanolamine > mitochondrial phosphatidylserine decarboxylation pathway > membrane juxtaposition-dependent route > MICOS complex (4)

Lipid metabolism > glycerolipid biosynthesis > phosphatidylethanolamine > mitochondrial phosphatidylserine decarboxylation pathway > membrane juxtaposition-dependent route > MICOS complex (4):
Peaxi162Scf00050g02225, Peaxi162Scf00076g00210, Peaxi162Scf00204g00620, Peaxi162Scf00688g00440
